Polypeptide chain elongation in Frigoriglobus tundricola

Class: Protein biosynthesis. Proteins placed by automatic annotation (unreviewed entries).

Other members. Genes: efp (FTUN_3083, A0A6M5YPV7)
